Gut microbiome atlas model msp_0122: Phenylalanine metabolism
Organism: unclassified Bacteroides (metagenomic species pangenome msp_0122)
4 reactions.
The model file names no subsystems; reactions are grouped by the subsystem or pathway that their identifiers have in BiGG, VMH, KEGG or MetaCyc, so a group may be only a fragment of its pathway.

1. acetaldehyde:NAD+ oxidoreductase (CoA-acetylating) (rxn00171), EC 1.2.1.10
   NAD + CoA + Acetaldehyde → NADH + Acetyl-CoA + H+  (cytosol)

2. L-Phenylalanine:2-oxoglutarate aminotransferase (rxn00493), EC 2.6.1.1, 2.6.1.1, 2.6.1.9, 2.6.1.5, 2.6.1.57, 2.6.1.58, 2.6.1.9
   2-Oxoglutarate + L-Phenylalanine ⇌ L-Glutamate + Phenylpyruvate  (cytosol)

3. 4-hydroxy-2-oxopentanoate pyruvate-lyase (rxn00540), EC 4.1.3.39
   Pyruvate + Acetaldehyde ⇌ 4-Hydroxy-2-oxovalerate  (cytosol)

4. S-Adenosyl-L-methionine:caffeoyl-CoA 3-O-methyltransferase (rxn01426), EC 2.1.1.104
   S-Adenosyl-L-methionine + Caffeoyl-CoA → S-Adenosyl-homocysteine + H+ + Feruloyl-CoA  (cytosol)